3-deoxy-D-manno-octulosonate biosynthesis in Hymenobacter psychrophilus

Class: Carbohydrate biosynthesis. Proteins placed by automatic annotation (unreviewed entries).

Sub-pathway: 3-deoxy-D-manno-octulosonate from D-ribulose 5-phosphate
Step 2 of 3: 3-deoxy-8-phosphooctulonate synthase (EC 2.5.1.55). Genes: SAMN04488069_104272 (A0A1H3G0U7)
  D-arabinose 5-phosphate + phosphoenolpyruvate + H2O = 3-deoxy-alpha-D-manno-2-octulosonate-8-phosphate + phosphate [RHEA:14053]
